Chorismate biosynthesis in Bacteroides muris (ex Afrizal et al. 2022)

Class: Metabolic intermediate biosynthesis. Proteins placed by automatic annotation (unreviewed entries).

Sub-pathway: chorismate from D-erythrose 4-phosphate and phosphoenolpyruvate
Step 5 of 7: shikimate kinase (EC 2.7.1.71). Genes: aroK (E5355_00040, A0A4V3RCR0)
  shikimate + ATP = 3-phosphoshikimate + ADP + H(+) [RHEA:13121]
Step 6 of 7: 3-phosphoshikimate 1-carboxyvinyltransferase (EC 2.5.1.19). Genes: E5355_05830 (A0A4S2B1B2)
  3-phosphoshikimate + phosphoenolpyruvate = 5-O-(1-carboxyvinyl)-3-phosphoshikimate + phosphate [RHEA:21256]
Step 7 of 7: chorismate synthase (EC 4.2.3.5). Genes: aroC (E5355_07565, A0A4S2AZD5)
  5-O-(1-carboxyvinyl)-3-phosphoshikimate = chorismate + phosphate [RHEA:21020]
